Cyanoamino acid metabolism in unclassified Christensenellaceae-Catabacteriaceae (metagenomic species pangenome msp_1172)
Subsystem of Gut microbiome atlas model msp_1172, a genome-scale metabolic model of unclassified Christensenellaceae-Catabacteriaceae (metagenomic species pangenome msp_1172). It holds 4 reactions.
The model file names no subsystems; reactions are grouped by the subsystem or pathway that their identifiers have in BiGG, VMH, KEGG or MetaCyc, so a group may be only a fragment of its pathway.

1. amygdalin beta-glucosidase (rxn02139), EC 3.2.1.117
   H2O + (R)-Amygdalin → D-Glucose + (R)-Prunasin  (cytosol)

2. (R)-Prunasin beta-D-glucohydrolase (rxn01860), EC 3.2.1.118
   H2O + (R)-Prunasin → D-Glucose + Mandelonitrile  (cytosol)

3. (5-Glutamyl)-peptide:amino-acid 5-glutamyltransferase (rxn02791), EC 2.3.2.2
   L-Glutamate + L-3-Cyanoalanine ⇌ H2O + gamma-Glutamyl-beta-cyanoalanine  (cytosol)

4. gamma-Glutamyl-beta-aminopropiononitrile amidohydrolase (rxn14123), EC 2.3.2.2
   L-Glutamate + 3-Aminopropiononitrile ⇌ H2O + gamma-Glutamyl-3-aminopropiononitrile  (cytosol)